Pathway: Streptomycin biosynthesis - Superficieibacter sp. HKU1
KEGG pathway supe00521
Organism: Superficieibacter sp. HKU1 (Prokaryotes > Bacteria > Enterobacteria > Superficieibacter)
The steps and any description are KEGG's general ones. This genome's genes are matched to them by orthology.
Class: Metabolism > Biosynthesis of other secondary metabolites

Streptomycin is an aminocyclitol-aminoglycoside antibiotic produced by Streptomyces griseus. Streptomycin consists of aminocyclitol (streptidine), 6-deoxyhexose (streptose), and N-methyl-L-glucosamine moieties, which are formed by independent biosynthetic pathways. All of the moieties are derived from D-glucose. The streptidine moiety is synthesized via myo-inositol, which is then oxidized at C-1 and transaminated to give scyllo-inosamine. After phosphorylation, the compound is transamidinated by arginine. The same procedure is repeated at the C-3 position. The streptose moiety is made from D-glucose via a dTDP-glucose pathway. The exact biosynthetic route for the N-methyl-L-glucosamine moiety is unknown, though the biosynthetic gene cluster have been proposed.

dTDP-L-Rha biosynthesis, Glc-1P => dTDP-L-Rha (module M00793, complete in this genome)
1. D-Glucose 1-phosphate => dTDP-glucose. dTTP + D-Glucose 1-phosphate <=> Diphosphate + dTDP-glucose (R02328, EC 2.7.7.24). Catalysed by glucose-1-phosphate thymidylyltransferase: rfbA (P0H77_13710).
2. dTDP-glucose => dTDP-4-oxo-6-deoxy-D-glucose. dTDP-glucose <=> dTDP-4-oxo-6-deoxy-D-glucose + H2O (R06513, EC 4.2.1.46). Catalysed by dTDP-glucose 4,6-dehydratase: rfbB (P0H77_13720).
3. dTDP-4-oxo-6-deoxy-D-glucose <=> dTDP-4-dehydro-beta-L-rhamnose (R06514, EC 5.1.3.13). Catalysed by dTDP-4-dehydrorhamnose 3,5-epimerase: rfbC (P0H77_13725).
4. dTDP-4-dehydro-beta-L-rhamnose => dTDP-L-rhamnose. dTDP-L-rhamnose + NADP+ <=> dTDP-4-dehydro-beta-L-rhamnose + NADPH + H+ (R02777, EC 1.1.1.133). Catalysed by dTDP-4-dehydrorhamnose reductase: rfbD (P0H77_13715).

Further reactions
* D-Glucose 1-phosphate <=> D-Glucose 6-phosphate (R08639, EC 5.4.2.2). Catalysed by phosphoglucomutase: pgm (P0H77_07530).
* 1D-myo-Inositol 3-phosphate => myo-Inositol. 1D-myo-Inositol 3-phosphate + H2O <=> myo-Inositol + Orthophosphate (R01187, EC 3.1.3.25). Catalysed by myo-inositol-1(or 4)-monophosphatase: suhB (P0H77_15885).
* myo-Inositol => 2,4,6/3,5-Pentahydroxycyclohexanone. myo-Inositol + NAD+ <=> 2,4,6/3,5-Pentahydroxycyclohexanone + NADH + H+ (R01183, EC 1.1.1.18). Catalysed by myo-inositol 2-dehydrogenase / D-chiro-inositol 1-dehydrogenase: P0H77_22040.
* D-Glucose => D-Glucose 6-phosphate. ATP + D-Glucose <=> ADP + D-Glucose 6-phosphate (R00299, EC 2.7.1.2). Catalysed by glucokinase: glk (P0H77_15250).

Compounds on the reference map, across all species
D-Glucose; D-Glucose 6-phosphate; D-Glucose 1-phosphate; myo-Inositol; Streptomycin; dTDP-4-dehydro-beta-L-rhamnose; 2,4,6/3,5-Pentahydroxycyclohexanone; dTDP-glucose; Streptidine 6-phosphate; Streptomycin 6-phosphate; 1-Amino-1-deoxy-scyllo-inositol; Dihydrostreptomycin 6-phosphate; 1-Amino-1-deoxy-scyllo-inositol 4-phosphate; 1-Guanidino-1-deoxy-scyllo-inositol 4-phosphate; 1D-1-Guanidino-3-amino-1,3-dideoxy-scyllo-inositol; dTDP-L-rhamnose; dTDP-L-dihydrostreptose; 1D-myo-Inositol 3-phosphate; 1-Guanidino-1-deoxy-scyllo-inositol; 1D-1-Guanidino-1-deoxy-3-dehydro-scyllo-inositol; O-(1->4)-alpha-L-Dihydrostreptosyl-streptidine 6-phosphate; NDP-N-methyl-L-glucosamine; N1-Amidinostreptamine 6-phosphate; dTDP-4-oxo-6-deoxy-D-glucose

Modules complete in this genome
* dTDP-L-Rha biosynthesis, Glc-1P => dTDP-L-Rha (M00793)

Drugs
* Streptomycin (INN)

Related pathways
* Polyketide sugar unit biosynthesis
